Motor proteins - Microcebus murinus (gray mouse lemur)
KEGG pathway mmur04814
Organism: Microcebus murinus (gray mouse lemur) (Eukaryotes > Animals > Mammals > Primates)
Derived from the reference map by orthology, which does not show that the pathway is active here.
Class: Cellular Processes > Cell motility

Genes
  DYNC1H1 (105861057): cytoplasmic dynein 1 heavy chain 1 [K10413]
  DYNC2H1 (105874585): cytoplasmic dynein 2 heavy chain 1 [K10414]
  DYNC1I1 (105867254): cytoplasmic dynein 1 intermediate chain 1 isoform X1 [K10415]
  DYNC1I2 (105880719): cytoplasmic dynein 1 intermediate chain 2 isoform X1 [K10415]
  DYNC1LI1 (105873877): cytoplasmic dynein 1 light intermediate chain 1 [K10416]
  DYNC1LI2 (105858981): cytoplasmic dynein 1 light intermediate chain 2 [K10416]
  DYNC2LI1 (105866823): cytoplasmic dynein 2 light intermediate chain 1 [K10417]
  DYNLL1 (105866898): dynein light chain 1, cytoplasmic [K10418]
  105875622: dynein light chain 1, cytoplasmic [K10418]
  DYNLL2 (105870284): dynein light chain 2, cytoplasmic isoform X1 [K10418]
  DYNLRB2 (105861217): dynein light chain roadblock-type 2 [K10419]
  DYNLRB1 (105865826): dynein light chain roadblock-type 1 isoform X1 [K10419]
  DYNLT1 (105868612): dynein light chain Tctex-type 1 [K10420]
  DYNLT3 (105855599): dynein light chain Tctex-type 3 [K10420]
  DYNLT2 (105881072): tctex1 domain-containing protein 3 [K25419]
  DYNLT4 (105877451): tctex1 domain-containing protein 4 [K25420]
  DYNLT5 (105872837): tctex1 domain-containing protein 1 [K25421]
  DNAH17 (105866712): dynein heavy chain 17, axonemal [K10408]
  DNAH1 (105875044): dynein heavy chain 1, axonemal isoform X1 [K10408]
  DNAH8 (105861424): dynein heavy chain 8, axonemal [K10408]
  DNAH11 (105875939): dynein heavy chain 11, axonemal [K10408]
  DNAH6 (105876574): dynein heavy chain 6, axonemal isoform X1 [K10408]
  DNAH2 (105877376): dynein heavy chain 2, axonemal isoform X1 [K10408]
  DNAH3 (105885311): dynein heavy chain 3, axonemal [K10408]
  DNAH5 (105885375): dynein heavy chain 5, axonemal isoform X1 [K10408]
  DNAH7 (105877921): dynein heavy chain 7, axonemal isoform X1 [K10408]
  DNAH14 (105863729): LOW QUALITY PROTEIN: dynein heavy chain 14, axonemal [K10408]
  DNAH9 (105878285): LOW QUALITY PROTEIN: dynein heavy chain 9, axonemal [K10408]
  DNAH10 (105880824): dynein heavy chain 10, axonemal [K10408]
  DNAI1 (105874348): dynein intermediate chain 1, axonemal [K10409]
  DNAI2 (105878894): dynein intermediate chain 2, axonemal [K11143]
  DNAI3 (105861807): WD repeat-containing protein 63 isoform X1 [K24722]
  DNAI4 (105872842): WD repeat-containing protein 78-like isoform X1 [K24723]
  105872843: WD repeat-containing protein 78-like isoform X1 [K24723]
  DNALI1 (105879573): LOW QUALITY PROTEIN: axonemal dynein light intermediate polypeptide 1 [K10410]
  DNAL1 (105858419): dynein light chain 1, axonemal isoform X1 [K10411]
  DNAL4 (105858621): dynein light chain 4, axonemal isoform X1 [K10412]
  DCTN1 (105884583): dynactin subunit 1 isoform X7 [K04648]
  DCTN2 (105877983): dynactin subunit 2 isoform X1 [K10424]
  DCTN3 (105874344): dynactin subunit 3 isoform X1 [K10425]
  DCTN4 (105885876): dynactin subunit 4 isoform X1 [K10426]
  DCTN5 (105879725): dynactin subunit 5 [K10427]
  DCTN6 (105882061): dynactin subunit 6 [K10428]
  ACTR1A (105874296): alpha-centractin [K16575]
  ACTR1B (105883658): beta-centractin [K16575]
  105860188: LOW QUALITY PROTEIN: actin-related protein 10-like [K16576]
  ACTR10 (105882889): actin-related protein 10 [K16576]
  CAPZA3 (105882822): F-actin-capping protein subunit alpha-3 [K10364]
  CAPZA2 (105869361): F-actin-capping protein subunit alpha-2 [K10364]
  CAPZA1 (105878755): F-actin-capping protein subunit alpha-1 [K10364]
  CAPZB (105884014): F-actin-capping protein subunit beta isoform X1 [K10365]
  BICDL1 (105866866): BICD family-like cargo adapter 1 isoform X1 [K16756]
  BICDL2 (105859735): BICD family-like cargo adapter 2 isoform X1 [K16756]
  HOOK3 (105878135): protein Hook homolog 3 isoform X1 [K16536]
  105860065: tubulin alpha-8 chain [K07374]
  TUBA8 (105861860): tubulin alpha-8 chain [K07374]
  105869479: tubulin alpha-1A chain-like isoform X1 [K07374]
  TUBA1A (105869496): tubulin alpha-1A chain [K07374]
  TUBA1C (105869504): tubulin alpha-1C chain [K07374]
  105877774: tubulin alpha-3 chain [K07374]
  TUBA4A (105857673): tubulin alpha-4A chain [K07374]
  TUBAL3 (105858209): tubulin alpha chain-like 3 [K07374]
  TUBB1 (105874513): tubulin beta-1 chain [K07375]
  TUBB4B (105882254): tubulin beta-4B chain [K07375]
  TUBB6 (105860986): tubulin beta-6 chain isoform X1 [K07375]
  TUBB4A (105869676): tubulin beta-4A chain [K07375]
  TUBB (105855398): tubulin beta chain [K07375]
  105877917: tubulin beta chain-like [K07375]
  105873482: tubulin beta-2A chain isoform X1 [K07375]
  105859402: tubulin gamma-2 chain [K10389]
  TUBG1 (105859406): tubulin gamma-1 chain [K10389]
  105877255: LOW QUALITY PROTEIN: tubulin gamma-2 chain-like [K10389]
  TUBD1 (105874878): tubulin delta chain isoform X1 [K10390]
  TUBE1 (105864936): tubulin epsilon chain isoform X1 [K10391]
  KIF5B (105881706): kinesin-1 heavy chain [K10396; EC 5.6.1.3]
  KIF5A (105877979): kinesin heavy chain isoform X1 [K10396; EC 5.6.1.3]
  KIF5C (105857620): kinesin heavy chain [K10396; EC 5.6.1.3]
  KLC2 (105867447): kinesin light chain 2 [K10407]
  105861075: kinesin light chain 1 [K10407]
  KLC4 (105875830): kinesin light chain 4 isoform X1 [K10407]
  KLC3 (105869527): kinesin light chain 3 isoform X1 [K10407]
  KIF3A (105869956): kinesin-like protein KIF3A isoform X1 [K10394]
  KIF3B (105865861): kinesin-like protein KIF3B [K20196]
  KIFAP3 (105870803): kinesin-associated protein 3 [K25388]
  KIF3C (105884360): kinesin-like protein KIF3C [K20197]
  KIF17 (105883989): LOW QUALITY PROTEIN: kinesin-like protein KIF17 [K20198]
  KIF1B (105886058): kinesin-like protein KIF1B isoform X3 [K10392]
  KIF1C (105879260): kinesin-like protein KIF1C [K10392]
  KIF1A (105866358): kinesin-like protein KIF1A [K10392]
  KIF13B (105877165): LOW QUALITY PROTEIN: kinesin-like protein KIF13B [K17914]
  KIF13A (105865161): LOW QUALITY PROTEIN: kinesin-like protein KIF13A [K17914]
  KIF14 (105859993): kinesin-like protein KIF14 [K17915]
  KIF16B (105868535): kinesin-like protein KIF16B isoform X4 [K17916]
  STARD9 (105872508): stAR-related lipid transfer protein 9 isoform X1 [K16491]
  105862378: chromosome-associated kinesin KIF4A-like [K10395]
  KIF4A (105855326): chromosome-associated kinesin KIF4A [K10395]
  KIF7 (105870619): kinesin-like protein KIF7 isoform X2 [K18806]
  KIF21B (105860051): kinesin-like protein KIF21B isoform X2 [K24185]
  KIF21A (105880999): LOW QUALITY PROTEIN: kinesin-like protein KIF21A [K24185]
  KIF27 (105879509): kinesin-like protein KIF27 isoform X1 [K24186]
  KIF11 (105875651): kinesin-like protein KIF11 [K10398]
  KIF20A (105862615): kinesin-like protein KIF20A [K10402]
  KIF20B (105871785): kinesin-like protein KIF20B isoform X1 [K10402]
  KIF23 (105873416): kinesin-like protein KIF23 isoform X1 [K17387]
  CENPE (105879038): centromere-associated protein E isoform X1 [K11498]
  KIF18A (105861796): kinesin-like protein KIF18A [K10401]
  KIF18B (105883578): kinesin-like protein KIF18B isoform X1 [K26156]
  KIF19 (105878897): kinesin-like protein KIF19 isoform X1 [K26157]
  105878898: kinesin-like protein KIF19 [K26157]
  105868233: kinesin-like protein KIF19 [K26157]
  KIF9 (105874897): kinesin-like protein KIF9 isoform X1 [K10397]
  KIF6 (105878631): kinesin-like protein KIF6 isoform X1 [K10397]
  KIF22 (105871096): kinesin-like protein KIF22 [K10403]
  KIF26A (105861158): kinesin-like protein KIF26A [K10404]
  KIF26B (105863778): kinesin-like protein KIF26B isoform X1 [K10404]
  KIF12 (105873691): kinesin-like protein KIF12 isoform X1 [K10399]
  KIF15 (105874465): kinesin-like protein KIF15 isoform X1 [K10400]
  KIF2A (105881998): kinesin-like protein KIF2A isoform X1 [K10393]
  KIF24 (105874354): kinesin-like protein KIF24 isoform X1 [K10393]
  KIF2C (105877446): kinesin-like protein KIF2C isoform X1 [K10393]
  KIF2B (105870655): kinesin-like protein KIF2B [K10393]
  KIFC1 (105885987): kinesin-like protein KIFC1 isoform X1 [K10405; EC 5.6.1.4]
  KIFC3 (105859794): kinesin-like protein KIFC3 isoform X1 [K10406]
  KIFC2 (105868883): LOW QUALITY PROTEIN: kinesin-like protein KIFC2 [K10406]
  KIF25 (105877877): kinesin-like protein KIF25 [K18627]
  MYO1E (105881363): unconventional myosin-Ie [K10356]
  MYO1H (105866892): unconventional myosin-Ih [K10356]
  MYO1D (105854911): unconventional myosin-Id isoform X1 [K10356]
  MYO1G (105870658): unconventional myosin-Ig [K10356]
  MYO1B (105877911): unconventional myosin-Ib isoform X1 [K10356]
  MYO1A (105877962): unconventional myosin-Ia [K10356]
  MYO1F (105885672): unconventional myosin-If [K10356]
  MYO1C (105857913): unconventional myosin-Ic isoform X1 [K10356]
  MYO3A (105878119): myosin-IIIa isoform X1 [K08834; EC 2.7.11.1]
  MYO3B (105880704): myosin-IIIb [K08834; EC 2.7.11.1]
  MYO5B (105874244): unconventional myosin-Vb isoform X1 [K10357]
  MYO5A (105870692): unconventional myosin-Va isoform X1 [K10357]
  MYO5C (105870694): unconventional myosin-Vc isoform X1 [K10357]
  MYO6 (105859385): unconventional myosin-VI isoform X1 [K10358]
  MYO7A (105860339): unconventional myosin-VIIa [K10359]
  MYO7B (105857524): unconventional myosin-VIIb isoform X1 [K21868]
  MYO9B (105866271): LOW QUALITY PROTEIN: unconventional myosin-IXb [K10360]
  MYO9A (105873393): unconventional myosin-IXa isoform X1 [K10360]
  MYO10 (105861920): LOW QUALITY PROTEIN: unconventional myosin-X [K12559]
  MYO15A (105861971): unconventional myosin-XV [K10361]
  MYO15B (105878884): myosin XVB [K10361]
  MYO16 (105864219): unconventional myosin-XVI isoform X1 [K17481]
  MYO18B (105866900): unconventional myosin-XVIIIb [K10362]
  MYO18A (105857964): unconventional myosin-XVIIIa isoform X1 [K10362]
  MYO19 (105878305): unconventional myosin-XIX isoform X1 [K25838]
  105868191: LOW QUALITY PROTEIN: myosin-3-like [K24220]
  MYH15 (105878050): LOW QUALITY PROTEIN: myosin-15 [K24220]
  MYH4 (105878349): myosin-4 [K24220]
  105878352: myosin-2 [K24220]
  MYH1 (105878358): myosin-1 [K24220]
  105878375: myosin-8 [K24220]
  105878427: myosin-3 [K24220]
  MYH13 (105878437): LOW QUALITY PROTEIN: myosin-13 [K24220]
  MYH7B (105865852): myosin-7B isoform X1 [K24220]
  105861220: myosin-7 [K17751]
  MYH6 (105861221): myosin-6 [K17751]
  MYH7 (105864629): myosin-7-like [K17751]
  MYH9 (105883690): myosin-9 [K10352]
  MYH10 (105877077): myosin-10 [K10352]
  MYH11 (105885335): myosin-11 isoform X1 [K10352]
  MYH14 (105865520): myosin-14 [K10352]
  MYL1 (105863915): myosin light chain 1/3, skeletal muscle isoform isoform X1 [K05738]
  MYL3 (105874892): myosin light chain 3 [K12749]
  MYL4 (105863661): myosin light chain 4 [K12750]
  MYL6B (105865166): myosin light chain 6B isoform X1 [K12751]
  MYL6 (105865263): myosin light polypeptide 6 isoform X1 [K12751]
  MYL2 (105880933): myosin regulatory light chain 2, ventricular/cardiac muscle isoform isoform X1 [K10351]
  MYL5 (105881667): LOW QUALITY PROTEIN: myosin light chain 5 [K12753]
  MYL7 (105858424): myosin regulatory light chain 2, atrial isoform [K12754]
  MYL9 (105865848): myosin regulatory light polypeptide 9 [K12755]
  MYL10 (105868270): myosin regulatory light chain 10 isoform X1 [K12756]
  105860934: myosin regulatory light polypeptide 9 isoform X2 [K12757]
  105860935: myosin regulatory light chain 12B [K12757]
  105860936: myosin regulatory light chain 12B [K12757]
  MYL11 (105871086): myosin regulatory light chain 2, skeletal muscle isoform [K12758]
  ACTA1 (105871143): actin, alpha skeletal muscle [K10354]
  ACTA2 (105871641): actin, aortic smooth muscle [K12313]
  ACTC1 (105872390): actin, alpha cardiac muscle 1 [K12314]
  ACTG2 (105884602): actin, gamma-enteric smooth muscle [K12315]
  ACTB (105868294): actin, cytoplasmic 1 [K05692]
  ACTG1 (105884969): actin, cytoplasmic 2 [K05692]
  TNNC1 (105875049): troponin C, slow skeletal and cardiac muscles [K05865]
  TNNI1 (105859996): troponin I, slow skeletal muscle [K10371]
  TNNT1 (105877193): troponin T, slow skeletal muscle isoform X1 [K10372]
  TNNC2 (105859260): troponin C, skeletal muscle [K12042]
  TNNI2 (105859826): troponin I, fast skeletal muscle [K12043]
  TNNT3 (105859830): troponin T, fast skeletal muscle isoform X1 [K12046]
  TNNI3 (105877194): troponin I, cardiac muscle [K12044]
  TNNT2 (105860064): troponin T, cardiac muscle isoform X1 [K12045]
  TPM1 (105868097): tropomyosin alpha-1 chain isoform X1 [K10373]
  TPM2 (105874309): tropomyosin beta chain isoform X1 [K10374]
  GOLGA6B (105873395): LOW QUALITY PROTEIN: golgin subfamily A member 6B [K10374]
  105855383: tropomyosin alpha-3 chain [K09290]
  TPM3 (105885920): tropomyosin alpha-3 chain isoform X2 [K09290]
  TPM4 (105867958): tropomyosin alpha-4 chain isoform X1 [K10375]
